MapMan bin: Amino acid metabolism > biosynthesis > glutamate family > glutamate-derived amino acids > proline > main pathway > pyrroline-5-carboxylate synthetase
Species: Saccharum spontaneum
Database: MapMan bin assignment (PLAZA 5.0)
Identifier: 4.1.1.1.4.1.1
Parent bin: Amino acid metabolism > biosynthesis > glutamate family > glutamate-derived amino acids > proline > main pathway

Genes assigned to this bin (9):
- Sspon.03G0002750-1A
- Sspon.03G0002750-1P
- Sspon.03G0002750-2C
- Sspon.03G0002750-3D
- Sspon.07G0006580-1A
- Sspon.07G0006580-2B
- Sspon.07G0006600-1A
- Sspon.07G0006600-2B
- Sspon.07G0023330-1B
